EMBL GEMs Clostridium tetani E88 Massachusetts substr E88: Cysteine Metabolism
Organism: Clostridium tetani E88 Massachusetts substr E88
10 reactions and 10 genes.
The model file names no subsystems; reactions are grouped by the subsystem or pathway that their identifiers have in BiGG, VMH, KEGG or MetaCyc, so a group may be only a fragment of its pathway.

1. Alanyl aminopeptidase (cys-gly), EC 3.4.13.18
   Cys-Gly + H2O → L-Cysteine + Glycine  (cytosol)
   Genes: nifS or CTC_RS09590 or CTC_RS11890

2. Cysteine Desulfhydrase, EC 4.4.1.8
   L-Cysteine + H2O → Hydrogen sulfide + Ammonium + Pyruvate  (cytosol)
   Genes: megL or CTC_RS07845

3. Cysteine synthase, EC 2.5.1.65
   O-Acetyl-L-serine + Hydrogen sulfide → Acetate + L-Cysteine + H+  (cytosol)
   Genes: cysK

4. Cysteine desulfurase
   L-Cysteine → L-Alanine + Sulfur  (cytosol)
   Genes: nifS

5. Sulfate adenyltransferase, EC 2.7.7.4
   ATP + GTP + H2O + Sulfate → Adenosine 5'-phosphosulfate + GDP + Phosphate + Diphosphate  (cytosol)
   Genes: tuf

6. Adenylyl-sulfate kinase, EC 2.7.1.25
   Adenosine 5'-phosphosulfate + ATP → ADP + H+ + 3'-Phosphoadenylyl sulfate  (cytosol)

7. Phosphoadenylyl-sulfate reductase (glutaredoxin), EC 1.8.4.8
   Glutaredoxin (reduced) + 3'-Phosphoadenylyl sulfate → Glutaredoxin (oxidized) + 2 H+ + Adenosine 3',5'-bisphosphate + Sulfite  (cytosol)
   Genes: CTC_RS04205

8. 3',5'-bisphosphate nucleotidase, EC 3.1.3.7
   H2O + Adenosine 3',5'-bisphosphate → AMP + Phosphate  (cytosol)

9. Serine O-acetyltransferase, EC 2.3.1.30
   Acetyl-CoA + L-Serine ⇌ O-Acetyl-L-serine + CoA  (cytosol)
   Genes: epsC

10. O-acetyl-L-serine sulfhydrylase, EC 2.5.1.47
   O-Acetyl-L-serine + Thiosulfate → Acetate + S-Sulfo-L-cysteine  (cytosol)
   Genes: fliI